Protein biosynthesis > organelle machinery > plastidial ribosome > plastidial ribosome-associated proteins > ribosome biogenesis GTPase (RgbA)
Eucalyptus grandis, MapMan bin assignment (PLAZA 5.0)

Identifier: 17.7.2.3.7
Parent bin: Protein biosynthesis > organelle machinery > plastidial ribosome > plastidial ribosome-associated proteins

Genes assigned to this bin (1):
- LOC104426658 (DAR GTPase 3, chloroplastic)
